# Lipid metabolism > lipid degradation > fatty acid degradation > core beta-oxidation

Organism: Davidia involucrata
Source: MapMan bin assignment (PLAZA 5.0)

Lipid metabolism > lipid degradation > fatty acid degradation > core beta-oxidation > acyl CoA oxidase (ACX) (4):
Dinv01494 Dinv02425 Dinv09291 Dinv21927

Lipid metabolism > lipid degradation > fatty acid degradation > core beta-oxidation > multifunctional enzyme (MFP) (4):
- Dinv33064
- Dinv41622
- Dinv29738
- Dinv36654

Lipid metabolism > lipid degradation > fatty acid degradation > core beta-oxidation > 3-ketoacyl-CoA thiolase (KAT) (2):
Dinv38270, Dinv04671

Identifier: 5.7.3.2
Parent bin: Lipid metabolism > lipid degradation > fatty acid degradation
Child terms with annotated genes: Lipid metabolism > lipid degradation > fatty acid degradation > core beta-oxidation > acyl CoA oxidase (ACX) (4); Lipid metabolism > lipid degradation > fatty acid degradation > core beta-oxidation > multifunctional enzyme (MFP) (4); Lipid metabolism > lipid degradation > fatty acid degradation > core beta-oxidation > 3-ketoacyl-CoA thiolase (KAT) (2)
